Glycogen biosynthesis in Lentzea alba

Class: Glycan biosynthesis. Proteins placed by automatic annotation (unreviewed entries).

Member: glucose-1-phosphate adenylyltransferase (EC 2.7.7.27). Genes: glgC (G7043_08345, A0A7C9VLH4)
  alpha-D-glucose 1-phosphate + ATP + H(+) = ADP-alpha-D-glucose + diphosphate [RHEA:12120]
Member: maltokinase (EC 2.7.1.175). Genes: G7043_02915 (A0A7C9VUN1)
  D-maltose + ATP = alpha-maltose 1-phosphate + ADP + H(+) [RHEA:31915]
Other members. Genes: glgB (G7043_02920, A0A7C9VUX0)
